Organism: Sideroxydans lithotrophicus ES-1, genome GCF_000025705.1 (Betaproteobacteria); 1 of 7 orthologous groups of one pathway present.

- DotF, Type IVB secretion/DNA transfer system protein DotF/IcmG (COG6037): SLIT_RS03090 (WP_013028760.1, 553 aa)
Not found in this genome: DotC (COG6034), DotD (COG6035), DotE (COG6036), DotG (COG1357), DotH (COG6038), DotN (COG6039)

Pathway or system: Type IVB secretion/DNA transfer system.
